# Cobalamin transport and metabolism - Acropora millepora
KEGG pathway amil04980
Organism: Acropora millepora (Eukaryotes > Animals > other Eumetazoa > Cnidarians)
Projected from a reference pathway through KEGG orthologs, so not all of it need apply to this organism.
Class: Organismal Systems > Digestive system

[Interactions and regulation (reference wiring, genes placed by orthology)]
* 114969348 [HCFC1] induces expression of 114956024 [MMACHC].
* 114968989 [MMAB] activates Cob(II)alamin by binding.
* Cobamide coenzyme activates 114965037 [MUT].
* Cobamide coenzyme binds 114965477 [MMAA].
* 114965477 [MMAA] binds 114965037 [MUT].
* Hydroxocobalamin/Cyanocobalamin/Methylcobalamin activates 114956024 [MMACHC] by binding.
* Cob(II)alamin binds 114965242 [MMADHC].
* Cob(II)alamin activates 114965242 [MMADHC] by binding.
* 114965242 [MMADHC] changes state to Cob(II)alamin.
* [Methionine synthase]-cob(II)alamin activates 114954870 [MTRR] by binding.

[Genes]
* 114975660: methionine synthase-like [K00548; EC 2.1.1.13]
* 114954870: LOW QUALITY PROTEIN: methionine synthase reductase-like [K00597; EC 1.16.1.8]
* 114968989: corrinoid adenosyltransferase-like [K00798; EC 2.5.1.17]
* 114965037: methylmalonyl-CoA mutase, mitochondrial-like [K01847; EC 5.4.99.2]
* 114966641: lysosomal cobalamin transporter ABCD4-like [K05678; EC 7.6.2.8]
* 114965477: GTPase [K07588; EC 3.6.5.-]
* 114964045: LMBR1 domain-containing protein 1 [K14617]
* 114956024: cyanocobalamin reductase \/ alkylcobalamin dealkylase-like [K14618; EC 1.16.1.6, 2.5.1.151]
* 114969348: host cell factor 2-like isoform X1 [K14966]
* 114977377: THAP domain-containing protein 11-like [K23211]
* 114965242: cobalamin trafficking protein CblD [K26006]
